Organism: Oceanobacillus zhaokaii. Proteins placed by automatic annotation (unreviewed entries).

Sub-pathway: UDP-N-acetyl-alpha-D-glucosamine from N-acetyl-alpha-D-glucosamine 1-phosphate
Step 1 of 1: UDP-N-acetylglucosamine diphosphorylase (EC 2.7.7.23); glucosamine-1-phosphate N-acetyltransferase (EC 2.3.1.157). Genes: glmU (CUC15_00290, A0A345PC12)
  N-acetyl-alpha-D-glucosamine 1-phosphate + UTP + H(+) = UDP-N-acetyl-alpha-D-glucosamine + diphosphate [RHEA:13509]
  alpha-D-glucosamine 1-phosphate + acetyl-CoA = N-acetyl-alpha-D-glucosamine 1-phosphate + CoA + H(+) [RHEA:13725]

Pathway: UDP-N-acetyl-alpha-D-glucosamine biosynthesis (nucleotide-sugar biosynthesis) in Oceanobacillus zhaokaii.
